Pathway: Valine, leucine and isoleucine degradation - Kwoniella newhampshirensis
KEGG pathway kne00280
Organism: Kwoniella newhampshirensis (Eukaryotes > Fungi > Basidiomycetes > Tremellomycetes)
Projected from a reference pathway through KEGG orthologs, so not all of it need apply to this organism.
Class: Metabolism > Amino acid metabolism

Leucine degradation, leucine => acetoacetate + acetyl-CoA (module M00036, complete in this genome):
1) L-Leucine <=> 4-Methyl-2-oxopentanoate. L-Leucine + 2-Oxoglutarate <=> 4-Methyl-2-oxopentanoate + L-Glutamate (R01090, EC 2.6.1.42). Catalysed by branched-chain amino acid aminotransferase: IAR55_003107 (92180365), IAR55_006688 (92183946).
2) 4-Methyl-2-oxopentanoate + Enzyme N6-(lipoyl)lysine => [Dihydrolipoyllysine-residue (2-methylpropanoyl)transferase] S-(3-methylbutanoyl)dihydrolipoyllysine. 4-Methyl-2-oxopentanoate + Thiamin diphosphate <=> 3-Methyl-1-hydroxybutyl-ThPP + CO2 (R07601, EC 1.2.4.4). Catalysed by 2-oxoisovalerate dehydrogenase E1 component subunit alpha: IAR55_004921 (92182179); 2-oxoisovalerate dehydrogenase E1 component subunit beta: IAR55_005600 (92182858). Then: 3-Methyl-1-hydroxybutyl-ThPP + Enzyme N6-(lipoyl)lysine <=> [Dihydrolipoyllysine-residue (2-methylpropanoyl)transferase] S-(3-methylbutanoyl)dihydrolipoyllysine + Thiamin diphosphate (R07602, EC 1.2.4.4). Catalysed by 2-oxoisovalerate dehydrogenase E1 component subunit alpha: IAR55_004921; 2-oxoisovalerate dehydrogenase E1 component subunit beta: IAR55_005600.
3) [Dihydrolipoyllysine-residue (2-methylpropanoyl)transferase] S-(3-methylbutanoyl)dihydrolipoyllysine => 3-Methylbutanoyl-CoA + Enzyme N6-(dihydrolipoyl)lysine. 3-Methylbutanoyl-CoA + Enzyme N6-(dihydrolipoyl)lysine <=> CoA + [Dihydrolipoyllysine-residue (2-methylpropanoyl)transferase] S-(3-methylbutanoyl)dihydrolipoyllysine (R04097, EC 2.3.1.168). Catalysed by 2-oxoisovalerate dehydrogenase E2 component (dihydrolipoyl transacylase): IAR55_006620 (92183878).
4) Enzyme N6-(dihydrolipoyl)lysine => Enzyme N6-(lipoyl)lysine. Enzyme N6-(dihydrolipoyl)lysine + NAD+ <=> Enzyme N6-(lipoyl)lysine + NADH + H+ (R07618, EC 1.8.1.4). Catalysed by dihydrolipoyl dehydrogenase: IAR55_005832 (92183090).
5) From the product of step 3: 3-Methylbutanoyl-CoA => 3-Methylcrotonyl-CoA. 3-Methylbutanoyl-CoA + FAD <=> 3-Methylcrotonyl-CoA + FADH2 (R04095, EC 1.3.8.4, 1.3.8.7). Catalysed by acyl-CoA dehydrogenase: IAR55_005322 (92182580), IAR55_006254 (92183512); isovaleryl-CoA dehydrogenase: IAR55_006556 (92183814).
6) 3-Methylcrotonyl-CoA => 3-Methylglutaconyl-CoA. ATP + 3-Methylcrotonyl-CoA + HCO3- <=> ADP + Orthophosphate + 3-Methylglutaconyl-CoA (R04138, EC 6.4.1.4). Catalysed by 3-methylcrotonyl-CoA carboxylase alpha subunit: IAR55_004460 (92181718); 3-methylcrotonyl-CoA carboxylase beta subunit: IAR55_002219 (92179478).
7) 3-Methylglutaconyl-CoA <=> (S)-3-Hydroxy-3-methylglutaryl-CoA. (S)-3-Hydroxy-3-methylglutaryl-CoA <=> 3-Methylglutaconyl-CoA + H2O (R02085, EC 4.2.1.18). Catalysed by methylglutaconyl-CoA hydratase: IAR55_001720 (92178979).
8) (S)-3-Hydroxy-3-methylglutaryl-CoA => Acetoacetate. (S)-3-Hydroxy-3-methylglutaryl-CoA <=> Acetyl-CoA + Acetoacetate (R01360, EC 4.1.3.4). Catalysed by hydroxymethylglutaryl-CoA lyase: IAR55_000741 (92178001).

Further reactions:
  3-Methyl-2-oxobutanoic acid + Thiamin diphosphate => 2-Methyl-1-hydroxypropyl-ThPP. 3-Methyl-2-oxobutanoic acid + Thiamin diphosphate <=> 2-Methyl-1-hydroxypropyl-ThPP + CO2 (R07599, EC 1.2.4.4). Catalysed by 2-oxoisovalerate dehydrogenase E1 component subunit alpha: IAR55_004921; 2-oxoisovalerate dehydrogenase E1 component subunit beta: IAR55_005600.
  2-Methyl-1-hydroxypropyl-ThPP + Enzyme N6-(lipoyl)lysine <=> [Dihydrolipoyllysine-residue (2-methylpropanoyl)transferase] S-(2-methylpropanoyl)dihydrolipoyllysine + Thiamin diphosphate (R07600, EC 1.2.4.4). Catalysed by 2-oxoisovalerate dehydrogenase E1 component subunit alpha: IAR55_004921; 2-oxoisovalerate dehydrogenase E1 component subunit beta: IAR55_005600.
  (S)-3-Methyl-2-oxopentanoic acid + Thiamin diphosphate => 2-Methyl-1-hydroxybutyl-ThPP. (S)-3-Methyl-2-oxopentanoic acid + Thiamin diphosphate <=> 2-Methyl-1-hydroxybutyl-ThPP + CO2 (R07603, EC 1.2.4.4). Catalysed by 2-oxoisovalerate dehydrogenase E1 component subunit alpha: IAR55_004921; 2-oxoisovalerate dehydrogenase E1 component subunit beta: IAR55_005600.
  Enzyme N6-(lipoyl)lysine + 2-Methyl-1-hydroxybutyl-ThPP => [Dihydrolipoyllysine-residue (2-methylpropanoyl)transferase] S-(2-methylbutanoyl)dihydrolipoyllysine + Thiamin diphosphate. 2-Methyl-1-hydroxybutyl-ThPP + Enzyme N6-(lipoyl)lysine <=> [Dihydrolipoyllysine-residue (2-methylpropanoyl)transferase] S-(2-methylbutanoyl)dihydrolipoyllysine + Thiamin diphosphate (R07604, EC 1.2.4.4). Catalysed by 2-oxoisovalerate dehydrogenase E1 component subunit alpha: IAR55_004921; 2-oxoisovalerate dehydrogenase E1 component subunit beta: IAR55_005600.
  [Dihydrolipoyllysine-residue (2-methylpropanoyl)transferase] S-(2-methylbutanoyl)dihydrolipoyllysine => (S)-2-Methylbutanoyl-CoA + Enzyme N6-(dihydrolipoyl)lysine. (S)-2-Methylbutanoyl-CoA + Enzyme N6-(dihydrolipoyl)lysine <=> CoA + [Dihydrolipoyllysine-residue (2-methylpropanoyl)transferase] S-(2-methylbutanoyl)dihydrolipoyllysine (R03174, EC 2.3.1.168). Catalysed by 2-oxoisovalerate dehydrogenase E2 component (dihydrolipoyl transacylase): IAR55_006620.
  (S)-2-Methylbutanoyl-CoA => 2-Methylbut-2-enoyl-CoA. (S)-2-Methylbutanoyl-CoA + Acceptor <=> 2-Methylbut-2-enoyl-CoA + Reduced acceptor (R03172, EC 1.3.8.5, 1.3.8.7). Catalysed by acyl-CoA dehydrogenase: IAR55_005322, IAR55_006254; short-chain 2-methylacyl-CoA dehydrogenase: IAR55_002996 (92180254).
  2-Methylbut-2-enoyl-CoA => (2S,3S)-3-Hydroxy-2-methylbutanoyl-CoA. (2S,3S)-3-Hydroxy-2-methylbutanoyl-CoA <=> 2-Methylbut-2-enoyl-CoA + H2O (R04204, EC 4.2.1.17). Catalysed by enoyl-CoA hydratase: IAR55_001956 (92179215).
  (2S,3S)-3-Hydroxy-2-methylbutanoyl-CoA <=> 2-Methylacetoacetyl-CoA. (2S,3S)-3-Hydroxy-2-methylbutanoyl-CoA + NAD+ <=> 2-Methylacetoacetyl-CoA + NADH + H+ (R04203, EC 1.1.1.35). Catalysed by 3-hydroxyacyl-CoA dehydrogenase: IAR55_003955 (92181213).
  2-Methylacetoacetyl-CoA => Propanoyl-CoA + Acetyl-CoA. Propanoyl-CoA + Acetyl-CoA <=> CoA + 2-Methylacetoacetyl-CoA (R00927, EC 2.3.1.16). Catalysed by acetyl-CoA acyltransferase 2: IAR55_006633 (92183891); acetyl-CoA acyltransferase 1: IAR55_006584 (92183842).
  Acetyl-CoA <=> Acetoacetyl-CoA. 2 Acetyl-CoA <=> CoA + Acetoacetyl-CoA (R00238, EC 2.3.1.16, 2.3.1.9). Catalysed by acetyl-CoA C-acetyltransferase: IAR55_000844 (92178103); acetyl-CoA acyltransferase 2: IAR55_006633; acetyl-CoA acyltransferase 1: IAR55_006584.
  Acetyl-CoA + Acetoacetyl-CoA => (S)-3-Hydroxy-3-methylglutaryl-CoA. (S)-3-Hydroxy-3-methylglutaryl-CoA + CoA <=> Acetyl-CoA + H2O + Acetoacetyl-CoA (R01978, EC 2.3.3.10). Catalysed by hydroxymethylglutaryl-CoA synthase: IAR55_000025 (92177285).
  [Dihydrolipoyllysine-residue (2-methylpropanoyl)transferase] S-(2-methylpropanoyl)dihydrolipoyllysine => 2-Methylpropanoyl-CoA + Enzyme N6-(dihydrolipoyl)lysine. 2-Methylpropanoyl-CoA + Enzyme N6-(dihydrolipoyl)lysine <=> CoA + [Dihydrolipoyllysine-residue (2-methylpropanoyl)transferase] S-(2-methylpropanoyl)dihydrolipoyllysine (R02662, EC 2.3.1.168). Catalysed by 2-oxoisovalerate dehydrogenase E2 component (dihydrolipoyl transacylase): IAR55_006620.
  2-Methylpropanoyl-CoA => 2-Methylprop-2-enoyl-CoA. 2-Methylpropanoyl-CoA + Acceptor <=> 2-Methylprop-2-enoyl-CoA + Reduced acceptor (R02661, EC 1.3.8.5, 1.3.8.7). Catalysed by acyl-CoA dehydrogenase: IAR55_005322, IAR55_006254; short-chain 2-methylacyl-CoA dehydrogenase: IAR55_002996.
  2-Methylprop-2-enoyl-CoA => (S)-3-Hydroxyisobutyryl-CoA. 2-Methylprop-2-enoyl-CoA + H2O <=> (S)-3-Hydroxyisobutyryl-CoA (R04224, EC 4.2.1.17). Catalysed by enoyl-CoA hydratase: IAR55_001956.
  (S)-3-Hydroxyisobutyryl-CoA => (S)-3-Hydroxyisobutyrate. (S)-3-Hydroxyisobutyryl-CoA + H2O <=> CoA + (S)-3-Hydroxyisobutyrate (R05064, EC 3.1.2.4). Catalysed by 3-hydroxyisobutyryl-CoA hydrolase: IAR55_001688 (92178947).
  (S)-Methylmalonate semialdehyde => Methylmalonate. (S)-Methylmalonate semialdehyde + NAD+ + H2O <=> Methylmalonate + NADH + H+ (R03869, EC 1.2.1.3). Catalysed by aldehyde dehydrogenase (NAD+): IAR55_002622 (92179880), IAR55_004645 (92181903), IAR55_007147 (92184405); aldehyde dehydrogenase family 7 member A1: IAR55_004299 (92181557).
  3-Methylcrotonyl-CoA <=> 3-Hydroxyisovaleryl-CoA. 3-Hydroxyisovaleryl-CoA <=> 3-Methylcrotonyl-CoA + H2O (R04137, EC 4.2.1.17). Catalysed by enoyl-CoA hydratase: IAR55_001956.
  Acetoacetate <=> Acetoacetyl-CoA. Succinyl-CoA + Acetoacetate <=> Succinate + Acetoacetyl-CoA (R00410, EC 2.8.3.5). Catalysed by 3-oxoacid CoA-transferase: IAR55_003998 (92181256).
  Acetoacetate => Acetoacetyl-CoA. ATP + Acetoacetate + CoA <=> AMP + Diphosphate + Acetoacetyl-CoA (R01357, EC 6.2.1.16). Catalysed by acetoacetyl-CoA synthetase: IAR55_003652 (92180910).
  L-Valine <=> 3-Methyl-2-oxobutanoic acid. L-Valine + 2-Oxoglutarate <=> 3-Methyl-2-oxobutanoic acid + L-Glutamate (R01214, EC 2.6.1.42). Catalysed by branched-chain amino acid aminotransferase: IAR55_003107, IAR55_006688.
  2-Methyl-3-oxopropanoate => Propanoyl-CoA. 2-Methyl-3-oxopropanoate + CoA + NAD+ <=> Propanoyl-CoA + CO2 + NADH + H+ (R00922, EC 1.2.1.27). Catalysed by malonate-semialdehyde dehydrogenase (acetylating) / methylmalonate-semialdehyde dehydrogenase: IAR55_003986 (92181244).
  L-Isoleucine <=> (S)-3-Methyl-2-oxopentanoic acid. L-Isoleucine + 2-Oxoglutarate <=> (S)-3-Methyl-2-oxopentanoic acid + L-Glutamate (R02199, EC 2.6.1.42). Catalysed by branched-chain amino acid aminotransferase: IAR55_003107, IAR55_006688.
  L-3-Aminoisobutanoate <=> (S)-Methylmalonate semialdehyde. L-3-Aminoisobutanoate + 2-Oxoglutarate <=> (S)-Methylmalonate semialdehyde + L-Glutamate (R04188, EC 2.6.1.22). Catalysed by 4-aminobutyrate aminotransferase / (S)-3-amino-2-methylpropionate transaminase: IAR55_004867 (92182125).

Modules complete in this genome:
  Leucine degradation, leucine => acetoacetate + acetyl-CoA (M00036)
